Glycolysis in Raineyella fluvialis

Class: Carbohydrate degradation. Proteins placed by automatic annotation (unreviewed entries).

Sub-pathway: D-glyceraldehyde 3-phosphate and glycerone phosphate from D-glucose
Step 2 of 4: glucose-6-phosphate isomerase (EC 5.3.1.9). Genes: pgi (Rai3103_08025, A0A5Q2FDU7)
  alpha-D-glucose 6-phosphate = beta-D-fructose 6-phosphate [RHEA:11816]
Step 3 of 4: diphosphate--fructose-6-phosphate 1-phosphotransferase (EC 2.7.1.90). Genes: pfp (Rai3103_14990, A0A5Q2FEB0)
  beta-D-fructose 6-phosphate + diphosphate = beta-D-fructose 1,6-bisphosphate + phosphate + H(+) [RHEA:13613]
Step 3 of 4: 6-phosphofructokinase (EC 2.7.1.11). Genes: pfkA (Rai3103_09075, A0A5Q2F9Z7)
  beta-D-fructose 6-phosphate + ATP = beta-D-fructose 1,6-bisphosphate + ADP + H(+) [RHEA:16109]
Step 4 of 4: fructose-bisphosphate aldolase (EC 4.1.2.13). Genes: fbaA (Rai3103_09185, A0A5Q2FDF1)
  beta-D-fructose 1,6-bisphosphate = D-glyceraldehyde 3-phosphate + dihydroxyacetone phosphate [RHEA:14729]

Sub-pathway: D-glyceraldehyde 3-phosphate from glycerone phosphate
Step 1 of 1: triose-phosphate isomerase (EC 5.3.1.1). Genes: Rai3103_05835 (A0A5Q2F8P3), Rai3103_07415 (A0A5Q2F9E9)
  D-glyceraldehyde 3-phosphate = dihydroxyacetone phosphate [RHEA:18585]

Sub-pathway: pyruvate from D-glyceraldehyde 3-phosphate
Step 2 of 5: phosphoglycerate kinase (EC 2.7.2.3). Genes: pgk (Rai3103_11940, A0A5Q2FEM4)
  (2R)-3-phosphoglycerate + ATP = (2R)-3-phospho-glyceroyl phosphate + ADP [RHEA:14801]
Step 3 of 5: phosphoglycerate mutase (2,3-diphosphoglycerate-dependent) (EC 5.4.2.11); phosphoglycerate mutase (2,3-diphosphoglycerate-independent) (EC 5.4.2.12). Genes: gpmA (Rai3103_10185, A0A5Q2FES4)
  (2R)-2-phosphoglycerate = (2R)-3-phosphoglycerate [RHEA:15901]
Step 4 of 5: phosphopyruvate hydratase (EC 4.2.1.11). Genes: eno (Rai3103_10720, A0A5Q2FH91)
  (2R)-2-phosphoglycerate = phosphoenolpyruvate + H2O [RHEA:10164]
Step 5 of 5: pyruvate kinase (EC 2.7.1.40). Genes: pyk (Rai3103_11830, A0A5Q2FGK1)
  pyruvate + ATP = phosphoenolpyruvate + ADP + H(+) [RHEA:18157]
